Galactose metabolism in Ruminiclostridium papyrosolvens DSM 2782

Class: Carbohydrate metabolism. Proteins placed by automatic annotation (unreviewed entries).

Member: galactokinase (EC 2.7.1.6). Genes: galK (Cpap_3560, F1T9E9)
  alpha-D-galactose + ATP = alpha-D-galactose 1-phosphate + ADP + H(+) [RHEA:13553]
Member: UDP-glucose--hexose-1-phosphate uridylyltransferase (EC 2.7.7.12). Genes: galT (Cpap_3559, F1T9E8), Cpap_2696 (F1TC95)
  alpha-D-galactose 1-phosphate + UDP-alpha-D-glucose = alpha-D-glucose 1-phosphate + UDP-alpha-D-galactose [RHEA:13989]
Member: UDP-glucose 4-epimerase (EC 5.1.3.2). Genes: Cpap_3561 (F1T9F0), Cpap_2036 (F1TE07)
  UDP-alpha-D-glucose = UDP-alpha-D-galactose [RHEA:22168]
